Glycogen biosynthesis in Paenibacillus agri

Class: Glycan biosynthesis. Proteins placed by automatic annotation (unreviewed entries).

Member: glucose-1-phosphate adenylyltransferase (EC 2.7.7.27). Genes: glgC (HPT30_15080, A0A850EKV0), glgC (HPT30_20540, A0A850ESP9)
  alpha-D-glucose 1-phosphate + ATP + H(+) = ADP-alpha-D-glucose + diphosphate [RHEA:12120]
Member: starch synthase (EC 2.4.1.21). Genes: glgA (HPT30_20530, A0A850ETA1)
  [(1->4)-alpha-D-glucosyl](n) + ADP-alpha-D-glucose = [(1->4)-alpha-D-glucosyl](n+1) + ADP + H(+) [RHEA:18189]
Other members. Genes: glgB (HPT30_20535, A0A850ENN1)
